# Folate transport and metabolism - Moraxella sp. FZFQ2102
KEGG pathway mora04981
Organism: Moraxella sp. FZFQ2102 (Prokaryotes > Bacteria > other Gammaproteobacteria > Moraxella)
Genes are placed on KEGG's reference pathway by orthology. The organism may not use every step.
Class: Organismal Systems > Digestive system

## Genes
NGM44_09495: 5-formyltetrahydrofolate cyclo-ligase [K01934; EC 6.3.3.2]
NGM44_07835: dihydrofolate reductase [K00287; EC 1.5.1.3]
NGM44_07285: serine hydroxymethyltransferase [K00600; EC 2.1.2.1]
NGM44_07840: thymidylate synthase [K00560; EC 2.1.1.45]
metH (NGM44_02120): (GenBank) methionine synthase [K00548; EC 2.1.1.13]
